Organism: Cyanidioschyzon merolae
Source: MapMan bin assignment (Mercator4 X4, Ensembl Plants 39)

Genes assigned to this bin (1):
- CYME_CMR200C (similar to Golgi associated retrograde protein complex component VPS53)

MapMan bin: Vesicle trafficking > target membrane tethering > GARP/EARP (Golgi-/Endosome-Associated-Retrograde-Protein) complexes > VPS53/HIT1 component
Identifier: 22.7.1.3
Parent bin: Vesicle trafficking > target membrane tethering > GARP/EARP (Golgi-/Endosome-Associated-Retrograde-Protein) complexes
